# Arachidonic acid metabolism - Oncorhynchus tshawytscha (Chinook salmon)
KEGG pathway otw00590
Organism: Oncorhynchus tshawytscha (Chinook salmon) (Eukaryotes > Animals > Fishes > other Teleostei)
Derived from the reference map by orthology, which does not show that the pathway is active here.
Class: Metabolism > Lipid metabolism

Reactions:
Phosphatidylcholine <=> Arachidonate. Phosphatidylcholine + H2O <=> 1-Acyl-sn-glycero-3-phosphocholine + Arachidonate (R01317, EC 3.1.1.4). Catalysed by secretory phospholipase A2: 112225840, 112233520, pla2g12b (112238047), 112239756, 112245605, 112245653, 112246030, pla2g1b (112248393), 112248394, pla2g3 (112257262), pla2g12a (112261269), 112264002, proca1 (112265507), 112267081; phospholipase B1, membrane-associated: 112217892, 112222909, 112250504, si:dkey-177p2.18 (112251751); cytosolic phospholipase A2: 112227067, 112250949, pla2g4ab (112251393), 112252956, 112254067, 112259896, 112259898; calcium-independent phospholipase A2: pla2g6 (112230081); HRAS-like suppressor 3: rarres3l (112221154), 112221156, 112231310, 112255936, 121846883.
Arachidonate => Prostaglandin G2. Arachidonate + 2 Oxygen <=> Prostaglandin G2 (R01590, EC 1.14.99.1). Catalysed by prostaglandin-endoperoxide synthase 1: ptgs1 (112232804), 112263114; prostaglandin-endoperoxide synthase 2: 112227066, 112250956, ptgs2b (112251388), 112260348.
Prostaglandin G2 => Prostaglandin H2. Prostaglandin H2 + Acceptor + H2O <=> Prostaglandin G2 + Reduced acceptor (R00073, EC 1.14.99.1). Catalysed by prostaglandin-endoperoxide synthase 1: ptgs1, 112263114; prostaglandin-endoperoxide synthase 2: 112227066, 112250956, ptgs2b, 112260348.
Prostaglandin F2alpha => 15-Keto-prostaglandin F2alpha. Prostaglandin F2alpha + NAD+ <=> 15-Keto-prostaglandin F2alpha + NADH + H+ (R02683, EC 1.1.1.141). Catalysed by 15-hydroxyprostaglandin dehydrogenase (NAD): zgc:56585 (112218361), 112232021, 112261313.
Prostaglandin H2 <=> Prostaglandin E2 (R02265, EC 5.3.99.3). Catalysed by microsomal prostaglandin-E synthase 2: 112220065, ptgesl (112248343); microsomal prostaglandin-E synthase 1: ptges (112220110), 112230767; cytosolic prostaglandin-E synthase: 112215791, 112221665, 112222164, 112232711.
Prostaglandin E2 => (5Z,13E)-11alpha-Hydroxy-9,15-dioxoprost-5,13-dienoate. Prostaglandin E2 + NAD+ <=> (5Z,13E)-11alpha-Hydroxy-9,15-dioxoprost-5,13-dienoate + NADH + H+ (R02580, EC 1.1.1.141). Catalysed by 15-hydroxyprostaglandin dehydrogenase (NAD): zgc:56585, 112232021, 112261313.
(5Z,13E)-11alpha-Hydroxy-9,15-dioxoprost-5,13-dienoate => (5Z)-11alpha-Hydroxy-9,15-dioxoprostanoate. (5Z)-11alpha-Hydroxy-9,15-dioxoprostanoate + NAD+ <=> (5Z,13E)-11alpha-Hydroxy-9,15-dioxoprost-5,13-dienoate + NADH + H+ (R04556, EC 1.3.1.48). Catalysed by prostaglandin reductase 3: 112223127, 112246580; prostaglandin reductase 1: 112214623, 112240170, 112259901; prostaglandin reductase 2: ptgr2 (112261553).
(5Z,13E)-11alpha-Hydroxy-9,15-dioxoprost-5,13-dienoate => (5Z)-11alpha-Hydroxy-9,15-dioxoprostanoate. (5Z)-11alpha-Hydroxy-9,15-dioxoprostanoate + NADP+ <=> (5Z,13E)-11alpha-Hydroxy-9,15-dioxoprost-5,13-dienoate + NADPH + H+ (R04557, EC 1.3.1.48). Catalysed by prostaglandin reductase 3: 112223127, 112246580; prostaglandin reductase 1: 112214623, 112240170, 112259901; prostaglandin reductase 2: ptgr2.
Prostaglandin E2 => Prostaglandin F2alpha. Prostaglandin F2alpha + NADP+ <=> Prostaglandin E2 + NADPH + H+ (R02581, EC 1.1.1.184, 1.1.1.189). Catalysed by carbonyl reductase 1: 112231245, 112231246, 112240976, cbr1 (112253987).
Prostaglandin H2 <=> Prostaglandin D2 (R02266, EC 5.3.99.2). Catalysed by prostaglandin-H2 D-isomerase: 112227670, 112231219, lcn15 (112232819), 112236894, 112243157, 121838729; prostaglandin-H2 D-isomerase / glutathione transferase: 112248322.
Prostaglandin H2 <=> Prostaglandin I2 (R02267, EC 5.3.99.4). Catalysed by prostacyclin synthase: ptgis (112214994), 112217010, 112254650, 112254827.
Prostaglandin H2 <=> Thromboxane A2 (R02268, EC 5.3.99.5). Catalysed by thromboxane-A synthase: tbxas1 (112218751), 112252557.
Prostaglandin H2 => Prostaglandin F2alpha. Thioredoxin + Prostaglandin H2 <=> Thioredoxin disulfide + Prostaglandin F2alpha (R09506, EC 1.11.1.20). Catalysed by prostamide/prostaglandin F2alpha synthase: prxl2b (112254326).
Arachidonate => 15(S)-HPETE. Arachidonate + Oxygen <=> 15(S)-HPETE (R01593, EC 1.13.11.33). Catalysed by arachidonate 15-lipoxygenase (second type) / 8-lipoxygenase (S-type): 112226389.
15(S)-HPETE => (15S)-15-Hydroxy-5,8,11-cis-13-trans-eicosatetraenoate. 2 Glutathione + 15(S)-HPETE <=> Glutathione disulfide + (15S)-15-Hydroxy-5,8,11-cis-13-trans-eicosatetraenoate + H2O (R07035, EC 1.11.1.12). Catalysed by phospholipid-hydroperoxide glutathione peroxidase: 112250826, gpx4a (112252227), 112260797.
15(S)-HPETE <=> 15H-11,12-EETA (R07042, EC 1.14.14.1). Catalysed by cytochrome P450 family 2 subfamily J: 112250281.
15H-11,12-EETA => 11,12,15-THETA. 15H-11,12-EETA + H2O <=> 11,12,15-THETA (R07044, EC 1.14.14.1). Catalysed by cytochrome P450 family 2 subfamily J: 112250281.
15(S)-HPETE <=> 11H-14,15-EETA (R07043, EC 1.14.14.1). Catalysed by cytochrome P450 family 2 subfamily J: 112250281.
11H-14,15-EETA => 11,14,15-THETA. 11H-14,15-EETA + H2O <=> 11,14,15-THETA (R07045, EC 1.14.14.1). Catalysed by cytochrome P450 family 2 subfamily J: 112250281.
Arachidonate => 5(S)-HPETE. Arachidonate + Oxygen <=> 5(S)-HPETE (R01595, EC 1.13.11.34). Catalysed by arachidonate 5-lipoxygenase: 112253187, 112256283.
5(S)-HPETE => Leukotriene A4. 5(S)-HPETE <=> Leukotriene A4 + H2O (R03058, EC 1.13.11.34). Catalysed by arachidonate 5-lipoxygenase: 112253187, 112256283.
Leukotriene A4 => Leukotriene B4. Leukotriene A4 + H2O <=> Leukotriene B4 (R03057, EC 3.3.2.6). Catalysed by leukotriene-A4 hydrolase: 112214391, 112216815.
Leukotriene B4 => 12-Keto-leukotriene B4. Leukotriene B4 + NAD+ <=> 12-Keto-leukotriene B4 + H+ + NADH (R03863, EC 1.3.1.48). Catalysed by prostaglandin reductase 3: 112223127, 112246580; prostaglandin reductase 1: 112214623, 112240170, 112259901; prostaglandin reductase 2: ptgr2.
Leukotriene B4 => 12-Keto-leukotriene B4. Leukotriene B4 + NADP+ <=> 12-Keto-leukotriene B4 + H+ + NADPH (R03864, EC 1.3.1.48). Catalysed by prostaglandin reductase 3: 112223127, 112246580; prostaglandin reductase 1: 112214623, 112240170, 112259901; prostaglandin reductase 2: ptgr2.
Leukotriene A4 => Leukotriene C4. Leukotriene A4 + Glutathione <=> Leukotriene C4 (R03059, EC 4.4.1.20). Catalysed by leukotriene-C4 synthase: ltc4s (112256314).
Leukotriene C4 => Leukotriene D4. Leukotriene C4 + H2O <=> Leukotriene D4 + L-Glutamate (R09875, EC 3.4.19.14). Catalysed by gamma-glutamyltranspeptidase / glutathione hydrolase / leukotriene-C4 hydrolase: ggt5b (112219437), ggt1b (112219438), ggt5a (112248380), 112249675, 112257589, 112263015.
5(S)-HPETE => 5(S)-HETE. 2 Glutathione + 5(S)-HPETE <=> Glutathione disulfide + 5(S)-HETE + H2O (R07034, EC 1.11.1.12). Catalysed by phospholipid-hydroperoxide glutathione peroxidase: 112250826, gpx4a, 112260797.
Arachidonate => 12(S)-HPETE. Arachidonate + Oxygen <=> 12(S)-HPETE (R01596, EC 1.13.11.31). Catalysed by arachidonate 12-lipoxygenase: alox12 (112214522), 112259738.
12(S)-HPETE <=> Hepoxilin A3 (R07039, EC 5.4.4.7). Catalysed by hydroperoxy icosatetraenoate dehydratase/isomerase: 112217364, 112217711.
12(S)-HPETE <=> Hepoxilin B3 (R07040, EC 5.4.4.7). Catalysed by hydroperoxy icosatetraenoate dehydratase/isomerase: 112217364, 112217711.
12(S)-HPETE => 12(S)-HETE. 2 Glutathione + 12(S)-HPETE <=> Glutathione disulfide + 12(S)-HETE + H2O (R13043, EC 1.11.1.12). Catalysed by phospholipid-hydroperoxide glutathione peroxidase: 112250826, gpx4a, 112260797.
12(S)-HPETE => 12-OxoETE. 12(S)-HPETE <=> 12-OxoETE + H2O (R13045, EC 4.2.1.152). Catalysed by hydroperoxy icosatetraenoate dehydratase/isomerase: 112217364, 112217711.
12(R)-HPETE => 12-OxoETE. 12(R)-HPETE <=> 12-OxoETE + H2O (R13044, EC 4.2.1.152). Catalysed by hydroperoxy icosatetraenoate dehydratase/isomerase: 112217364, 112217711.
Arachidonate => 20-HETE. Arachidonate + [Reduced NADPH---hemoprotein reductase] + Oxygen <=> 20-HETE + [Oxidized NADPH---hemoprotein reductase] + H2O (R07041, EC 1.14.14.80). Catalysed by long-chain fatty acid omega-monooxygenase: cyp2u1 (112239255).
Arachidonate => 19(S)-HETE. Arachidonate + [Reduced NADPH---hemoprotein reductase] + Oxygen <=> 19(S)-HETE + [Oxidized NADPH---hemoprotein reductase] + H2O (R07046, EC 1.14.14.1, 1.14.14.80). Catalysed by cytochrome P450 family 2 subfamily J: 112250281; long-chain fatty acid omega-monooxygenase: cyp2u1.
Arachidonate => 14,15-EET. Arachidonate + Oxygen + NADPH + H+ <=> 14,15-EET + NADP+ + H2O (R07048, EC 1.14.14.1). Catalysed by cytochrome P450 family 2 subfamily J: 112250281.
14,15-EET => 14,15-DHET. 14,15-EET + H2O <=> 14,15-DHET (R07108, EC 3.3.2.10). Catalysed by soluble epoxide hydrolase / lipid-phosphate phosphatase: 112239012, 112239182, 112256950.
Arachidonate => 11,12-EET. Arachidonate + Oxygen + NADPH + H+ <=> 11,12-EET + NADP+ + H2O (R07050, EC 1.14.14.1). Catalysed by cytochrome P450 family 2 subfamily J: 112250281.
11,12-EET => 11,12-DHET. 11,12-EET + H2O <=> 11,12-DHET (R07109, EC 3.3.2.10). Catalysed by soluble epoxide hydrolase / lipid-phosphate phosphatase: 112239012, 112239182, 112256950.
Arachidonate => 8,9-EET. Arachidonate + Oxygen + NADPH + H+ <=> 8,9-EET + NADP+ + H2O (R07051, EC 1.14.14.1). Catalysed by cytochrome P450 family 2 subfamily J: 112250281.
8,9-EET => 8,9-DHET. 8,9-EET + H2O <=> 8,9-DHET (R07110, EC 3.3.2.10). Catalysed by soluble epoxide hydrolase / lipid-phosphate phosphatase: 112239012, 112239182, 112256950.
Arachidonate => 5,6-EET. Arachidonate + Oxygen + NADPH + H+ <=> 5,6-EET + NADP+ + H2O (R07052, EC 1.14.14.1). Catalysed by cytochrome P450 family 2 subfamily J: 112250281.
5,6-EET => 5,6-DHET. 5,6-EET + H2O <=> 5,6-DHET (R07111, EC 3.3.2.10). Catalysed by soluble epoxide hydrolase / lipid-phosphate phosphatase: 112239012, 112239182, 112256950.
Arachidonate => 8(S)-HPETE. Arachidonate + Oxygen <=> 8(S)-HPETE (R07053, EC 1.13.11.-). Catalysed by arachidonate 15-lipoxygenase (second type) / 8-lipoxygenase (S-type): 112226389.

Compounds on the reference map, across all species:
Phosphatidylcholine; Arachidonate; Prostaglandin H2; Prostaglandin E2; Prostaglandin F2alpha; Prostaglandin D2; Leukotriene A4; Prostaglandin I2; Leukotriene B4; Leukotriene C4; Thromboxane A2; 20-Hydroxyleukotriene E4; 15-OxoETE; (5Z)-11alpha-Hydroxy-9,15-dioxoprostanoate; (5Z,13E)-11alpha-Hydroxy-9,15-dioxoprost-5,13-dienoate; (15S)-15-Hydroxy-5,8,11-cis-13-trans-eicosatetraenoate; (5Z,13E)-9alpha-Hydroxy-11,15-dioxoprosta-5,13-dienoate; 5(S)-HETE; 8(R)-HPETE; (5Z,13E)-6,9alpha-Epoxy-11alpha-hydroxy-15-oxoprosta-5,13-dienoate; 20-OH-Leukotriene B4; 5(S)-HPETE; 12-Keto-leukotriene B4; 20-COOH-Leukotriene B4; Leukotriene D4; Leukotriene E4; Prostaglandin A2; Prostaglandin B2; Prostaglandin C2; Prostaglandin G2; Prostaglandin J2; Delta-12-Prostaglandin J2; 11-epi-Prostaglandin F2alpha; 15-Keto-prostaglandin F2alpha; 6-Keto-prostaglandin F1alpha; 6-Keto-prostaglandin E1; Thromboxane B2; 11-Dehydro-thromboxane B2; 12(S)-HPETE; 15(S)-HPETE; Lipoxin A4; Lipoxin B4; Leukotriene F4; 9,11,15-Trihydroxy-prosta-5,13-dien-1-oic acid; 15-Deoxy-Delta12,14-PGJ2; 5-OxoETE; 20-HETE; 19(S)-HETE; 5,6-EET; 8,9-EET; 11,12-EET; 14,15-EET; 5,6-DHET; 8,9-DHET; 11,12-DHET; 14,15-DHET; 8(S)-HETE; 12(S)-HETE; 16(R)-HETE; 9(S)-HETE; 11(R)-HETE; 15H-11,12-EETA; 11,12,15-THETA; 2,3-Dinor-8-iso prostaglandin F2alpha; 2,3-Dinor-8-iso prostaglandin F1alpha; 12-OxoETE; Hepoxilin A3; Trioxilin A3; Hepoxilin B3; Trioxilin B3; 12(R)-HPETE; 11H-14,15-EETA; 11,14,15-THETA; 5,6-Epoxytetraene; 11(R)-HPETE; 9(S)-HPETE; 12(R)-HETE; 8(S)-HPETE; 8(R)-HETE

Related pathways:
Linoleic acid metabolism
